Valine, leucine and isoleucine biosynthesis - Halobacterium hubeiense
KEGG pathway hhb00290
Organism: Halobacterium hubeiense (Prokaryotes > Archaea > Methanobacteriota > Halobacterium)
Projected from a reference pathway through KEGG orthologs, so not all of it need apply to this organism.
Class: Metabolism > Amino acid metabolism

## Valine/isoleucine biosynthesis, pyruvate => valine / 2-oxobutanoate => isoleucine (module M00019, complete in this genome)
1. Pyruvate => (S)-2-Acetolactate. (S)-2-Acetolactate + CO2 <=> 2 Pyruvate (R00226, EC 2.2.1.6). Catalysed by acetolactate synthase I/II/III large subunit: ilvB (Hhub_3056); acetolactate synthase I/III small subunit: ilvN (Hhub_3055).
2. (S)-2-Acetolactate <=> 3-Hydroxy-3-methyl-2-oxobutanoic acid (R05071, EC 1.1.1.86). Catalysed by ketol-acid reductoisomerase: ilvC (Hhub_3054).
3. 3-Hydroxy-3-methyl-2-oxobutanoic acid <=> (R)-2,3-Dihydroxy-3-methylbutanoate. (R)-2,3-Dihydroxy-3-methylbutanoate + NADP+ <=> 3-Hydroxy-3-methyl-2-oxobutanoic acid + NADPH + H+ (R04440, EC 1.1.1.86). Catalysed by ketol-acid reductoisomerase: ilvC.
* Alternative to steps 2-3: (S)-2-Acetolactate => (R)-2,3-Dihydroxy-3-methylbutanoate. (R)-2,3-Dihydroxy-3-methylbutanoate + NADP+ <=> (S)-2-Acetolactate + NADPH + H+ (R04439, EC 1.1.1.86). Catalysed by ketol-acid reductoisomerase: ilvC.
4. (R)-2,3-Dihydroxy-3-methylbutanoate => 3-Methyl-2-oxobutanoic acid. (R)-2,3-Dihydroxy-3-methylbutanoate <=> 3-Methyl-2-oxobutanoic acid + H2O (R04441, EC 4.2.1.9). Catalysed by dihydroxy-acid dehydratase: ilvD (Hhub_3127).
5. 3-Methyl-2-oxobutanoic acid => L-Valine. L-Valine + 2-Oxoglutarate <=> 3-Methyl-2-oxobutanoic acid + L-Glutamate (R01214, EC 2.6.1.42). Catalysed by branched-chain amino acid aminotransferase: pabC (Hhub_1617), ilvE (Hhub_3410).
6. New starting compound: 2-Oxobutanoate => (S)-2-Aceto-2-hydroxybutanoate. Pyruvate + 2-Oxobutanoate <=> (S)-2-Aceto-2-hydroxybutanoate + CO2 (R08648, EC 2.2.1.6). Catalysed by acetolactate synthase I/II/III large subunit: ilvB; acetolactate synthase I/III small subunit: ilvN.
7. (S)-2-Aceto-2-hydroxybutanoate <=> (R)-3-Hydroxy-3-methyl-2-oxopentanoate (R05069, EC 1.1.1.86). Catalysed by ketol-acid reductoisomerase: ilvC.
8. (R)-3-Hydroxy-3-methyl-2-oxopentanoate <=> (R)-2,3-Dihydroxy-3-methylpentanoate. (R)-2,3-Dihydroxy-3-methylpentanoate + NADP+ <=> (R)-3-Hydroxy-3-methyl-2-oxopentanoate + NADPH + H+ (R05068, EC 1.1.1.86). Catalysed by ketol-acid reductoisomerase: ilvC.
9. (R)-2,3-Dihydroxy-3-methylpentanoate => (S)-3-Methyl-2-oxopentanoic acid. (R)-2,3-Dihydroxy-3-methylpentanoate <=> (S)-3-Methyl-2-oxopentanoic acid + H2O (R05070, EC 4.2.1.9). Catalysed by dihydroxy-acid dehydratase: ilvD.
10. (S)-3-Methyl-2-oxopentanoic acid => L-Isoleucine. L-Isoleucine + 2-Oxoglutarate <=> (S)-3-Methyl-2-oxopentanoic acid + L-Glutamate (R02199, EC 2.6.1.42). Catalysed by branched-chain amino acid aminotransferase: pabC, ilvE.

## Leucine biosynthesis, 2-oxoisovalerate => 2-oxoisocaproate (module M00432, complete in this genome)
1. 3-Methyl-2-oxobutanoic acid + Acetyl-CoA => alpha-Isopropylmalate. alpha-Isopropylmalate + CoA <=> Acetyl-CoA + 3-Methyl-2-oxobutanoic acid + H2O (R01213, EC 2.3.3.13). Catalysed by 2-isopropylmalate synthase: leuA1 (Hhub_3057).
2. alpha-Isopropylmalate <=> (2R,3S)-3-Isopropylmalate. alpha-Isopropylmalate <=> 2-Isopropylmaleate + H2O (R03968, EC 4.2.1.33). Catalysed by 3-isopropylmalate/(R)-2-methylmalate dehydratase large subunit: leuC (Hhub_3052); 3-isopropylmalate/(R)-2-methylmalate dehydratase small subunit: leuD (Hhub_3051). Then: (2R,3S)-3-Isopropylmalate <=> 2-Isopropylmaleate + H2O (R04001, EC 4.2.1.33). Catalysed by 3-isopropylmalate/(R)-2-methylmalate dehydratase large subunit: leuC; 3-isopropylmalate/(R)-2-methylmalate dehydratase small subunit: leuD.
3. (2R,3S)-3-Isopropylmalate => 4-Methyl-2-oxopentanoate. (2R,3S)-3-Isopropylmalate + NAD+ <=> (2S)-2-Isopropyl-3-oxosuccinate + NADH + H+ (R04426, EC 1.1.1.85). Catalysed by 3-isopropylmalate dehydrogenase: leuB1 (Hhub_3050). Then: 4-Methyl-2-oxopentanoate + CO2 <=> (2S)-2-Isopropyl-3-oxosuccinate (R01652). Non-enzymatic.

## Isoleucine biosynthesis, pyruvate => 2-oxobutanoate (module M00535, partly present)
1. Pyruvate => (R)-2-Methylmalate. Reaction R07399. No gene is listed for this step.
2. (R)-2-Methylmalate => 2-Methylmaleate. (R)-2-Methylmalate <=> 2-Methylmaleate + H2O (R03896, EC 4.2.1.35). Catalysed by 3-isopropylmalate/(R)-2-methylmalate dehydratase large subunit: leuC; 3-isopropylmalate/(R)-2-methylmalate dehydratase small subunit: leuD.
3. 2-Methylmaleate => D-erythro-3-Methylmalate. 2-Methylmaleate + H2O <=> D-erythro-3-Methylmalate (R03898, EC 4.2.1.35). Catalysed by 3-isopropylmalate/(R)-2-methylmalate dehydratase large subunit: leuC; 3-isopropylmalate/(R)-2-methylmalate dehydratase small subunit: leuD.
4. D-erythro-3-Methylmalate => 2-Oxobutanoate. 2-Oxobutanoate + CO2 + NADH + H+ <=> D-erythro-3-Methylmalate + NAD+ (R00994, EC 1.1.1.85). Catalysed by 3-isopropylmalate dehydrogenase: leuB1.

## Further reactions
* L-Threonine => 2-Oxobutanoate. L-Threonine <=> 2-Oxobutanoate + Ammonia (R00996, EC 4.3.1.19). Catalysed by threonine dehydratase: ilvA (Hhub_3391).
* L-Leucine <=> 4-Methyl-2-oxopentanoate. L-Leucine + 2-Oxoglutarate <=> 4-Methyl-2-oxopentanoate + L-Glutamate (R01090, EC 2.6.1.42). Catalysed by branched-chain amino acid aminotransferase: pabC, ilvE.

## Modules complete in this genome
* Valine/isoleucine biosynthesis, pyruvate => valine / 2-oxobutanoate => isoleucine (M00019)
* Isoleucine biosynthesis, threonine => 2-oxobutanoate => isoleucine (M00570)
* Leucine biosynthesis, 2-oxoisovalerate => 2-oxoisocaproate (M00432)
